Amino acid metabolism > biosynthesis > aspartate family > asparagine > glutamine-dependent asparagine synthetase
Oryza alta, MapMan bin assignment (PLAZA 5.0)

Identifier: 4.1.2.1.1
Parent bin: Amino acid metabolism > biosynthesis > aspartate family > asparagine

Genes assigned to this bin (5):
GWHGAZTO001927, GWHGAZTO023501, GWHGAZTO037930, GWHGAZTO062318, GWHGAZTO086760
